# Caprolactam degradation - Leptospira kobayashii
KEGG pathway lkb00930
Organism: Leptospira kobayashii (Prokaryotes > Bacteria > Spirochaetota > Leptospira)
Projected from a reference pathway through KEGG orthologs, so not all of it need apply to this organism.
Class: Metabolism > Xenobiotics biodegradation and metabolism

[Reactions]
Cyclohexyl isocyanide => N-Cyclohexylformamide. N-Cyclohexylformamide <=> Cyclohexyl isocyanide + H2O (R05771, EC 4.2.1.103). Catalysed by cyclohexyl-isocyanide hydratase: LPTSP3_g03310.
Cyclohexane => Cyclohexanol. Cyclohexane + Oxygen + NADH + H+ <=> Cyclohexanol + NAD+ + H2O (R06945, EC 1.14.15.3). Catalysed by alkane 1-monooxygenase: LPTSP3_g12260.
